Benzoate degradation - Georgenia sp. TF02-10
KEGG pathway gew00362
Organism: Georgenia sp. TF02-10 (Prokaryotes > Bacteria > Actinomycetota > Georgenia)
Projected from a reference pathway through KEGG orthologs, so not all of it need apply to this organism.
Only part of this genome's gene assignments is listed here.
Class: Metabolism > Xenobiotics biodegradation and metabolism

## Reactions
- Acetoacetyl-CoA => Acetyl-CoA. 2 Acetyl-CoA <=> CoA + Acetoacetyl-CoA (R00238, EC 2.3.1.9). Catalysed by acetyl-CoA C-acetyltransferase: MF406_17125.
